IMP biosynthesis via de novo pathway in Quiscalus mexicanus

Class: Purine metabolism. Proteins placed by automatic annotation (unreviewed entries).

Sub-pathway: 5-amino-1-(5-phospho-D-ribosyl)imidazole from N(2)-formyl-N(1)-(5-phospho-D-ribosyl)glycinamide
Step 2 of 2: phosphoribosylformylglycinamidine cyclo-ligase (EC 6.3.3.1); phosphoribosylamine--glycine ligase (EC 6.3.4.13); phosphoribosylglycinamide formyltransferase 1 (EC 2.1.2.2). Genes: Gart (QUIMEX_R02076, A0A7L2FQV1)
  2-formamido-N(1)-(5-O-phospho-beta-D-ribosyl)acetamidine + ATP = 5-amino-1-(5-phospho-beta-D-ribosyl)imidazole + ADP + phosphate + H(+) [RHEA:23032]
  5-phospho-beta-D-ribosylamine + glycine + ATP = N(1)-(5-phospho-beta-D-ribosyl)glycinamide + ADP + phosphate + H(+) [RHEA:17453]
  N(1)-(5-phospho-beta-D-ribosyl)glycinamide + (6R)-10-formyltetrahydrofolate = N(2)-formyl-N(1)-(5-phospho-beta-D-ribosyl)glycinamide + (6S)-5,6,7,8-tetrahydrofolate + H(+) [RHEA:15053]

Sub-pathway: 5-amino-1-(5-phospho-D-ribosyl)imidazole-4-carboxamide from 5-amino-1-(5-phospho-D-ribosyl)imidazole-4-carboxylate
Step 2 of 2: adenylosuccinate lyase (EC 4.3.2.2). Genes: Adsl (QUIMEX_R08752, A0A7L2FM05)
  N(6)-(1,2-dicarboxyethyl)-AMP = fumarate + AMP [RHEA:16853]
  (2S)-2-[5-amino-1-(5-phospho-beta-D-ribosyl)imidazole-4-carboxamido]succinate = 5-amino-1-(5-phospho-beta-D-ribosyl)imidazole-4-carboxamide + fumarate [RHEA:23920]

Sub-pathway: IMP from 5-formamido-1-(5-phospho-D-ribosyl)imidazole-4-carboxamide
Step 1 of 1: IMP cyclohydrolase (EC 3.5.4.10); phosphoribosylaminoimidazolecarboxamide formyltransferase (EC 2.1.2.3). Genes: Atic (QUIMEX_R10803, A0A7L2EV29)
  IMP + H2O = 5-formamido-1-(5-phospho-D-ribosyl)imidazole-4-carboxamide [RHEA:18445]
  (6R)-10-formyltetrahydrofolate + 5-amino-1-(5-phospho-beta-D-ribosyl)imidazole-4-carboxamide = 5-formamido-1-(5-phospho-D-ribosyl)imidazole-4-carboxamide + (6S)-5,6,7,8-tetrahydrofolate [RHEA:22192]
  10-formyldihydrofolate + 5-amino-1-(5-phospho-beta-D-ribosyl)imidazole-4-carboxamide = 5-formamido-1-(5-phospho-D-ribosyl)imidazole-4-carboxamide + 7,8-dihydrofolate [RHEA:59144]

Not placed at a step:
Other members. Genes: Airc (QUIMEX_R09432, A0A7L2FU87)
